Peptidoglycan biosynthesis in Streptococcus gwangjuensis
Subsystem of 1433513.3 (emmamglass/ProbioticsAndWomensHealth), a genome-scale metabolic model of Streptococcus gwangjuensis. It holds 7 reactions and 8 genes.
The model file names no subsystems; reactions are grouped by the subsystem or pathway that their identifiers have in BiGG, VMH, KEGG or MetaCyc, so a group may be only a fragment of its pathway.
Gene identifiers with a prefix, such as sgw:D7D53_05730, appear to be sequence matches in KEGG and can belong to other species.

reaction | equation | compartment | EC | gene rule | PMID
rxn02009_c: Udp-N-Acetylmuramoyl-L-Alanyl-D-Glutamate:L-Lysine Gamma-Ligase (Adp-Forming) | L-Lysine + UDP-N-acetylmuramoyl-L-alanyl-D-glutamate + ATP → UDP-N-acetylmuramoyl-L-alanyl-D-glutamyl-L-lysine + Phosphate + ADP + H+ | cytosol | 6.3.2.7 | sgw:D7D53_05730 | -
rxn03140_c: Udp-N-Acetylmuramoyl-L-Alanyl-D-Glutamyl-L-Lysine:Alanyl-D-Alanine Ligase (Adp-Forming) | ATP + Ala-Ala + UDP-N-acetylmuramoyl-L-alanyl-D-glutamyl-L-lysine ⇌ UDP-N-acetylmuramoyl-L-alanyl-D-glutamyl-L-lysyl-D-alanyl-D-alanine + ADP + Phosphate + H+ | cytosol | 6.3.2.10 | slac:SKTS_14590 or sgw:D7D53_06145 or halk:CUU95_12670 | -
rxn03901_c: Undecaprenyl-diphosphate phosphohydrolase | Bactoprenyl diphosphate + H2O → Phosphate + 2 H+ + Undecaprenylphosphate | cytosol | 3.6.1.27 | sgw:D7D53_00510 or sgw:D7D53_07465 | -
rxn03903_c: Udpmurac(Oyl-L-Ala-D-Gamma-Glu-L-Lys-D-Ala-D-Ala):Undecaprenyl-Phosphate Phospho-N-Acetylmuramoyl-Pentapeptide-Transferase | Undecaprenylphosphate + UDPMurAc(oyl-L-Ala-D-gamma-Glu-L-Lys-D-Ala-D-Ala) ⇌ MurAc(oyl-L-Ala-D-gamma-Glu-L-Lys-D-Ala-D-Ala)-diphospho- undecaprenol + UMP | cytosol | 2.7.8.13 | sgw:D7D53_07275 | -
rxn03904_c: Udp-N-Acetylmuramoyl-L-Alanyl-Gamma-D-Glutamyl-Meso-2,6-Diaminopimeloyl-D-Alanyl-D-Alanine:Undecaprenyl-Phosphate Phospho-N-Acetylmuramoyl-Pentapeptide-Transferase | Undecaprenylphosphate + UDP-N-acetylmuramoyl-L-alanyl-D-glutamyl-6-carboxy-L-lysyl-D-alanyl- D-alanine ⇌ Undecaprenyl-diphospho-N-acetylmuramoyl-L-alanyl-D-glutamyl-meso-2-6-diaminopimeloyl-D-alanyl-D-alanine + UMP | cytosol | 2.7.8.13 | sgw:D7D53_07275 | -
rxn03408_c: Udp-N-Acetyl-D-Glucosamine:Undecaprenyl-Diphospho-N-Acetylmuramoyl-L-Alanyl-Gamma-D-Glutamyl-Meso-2,6-Diaminopimeloyl-D-Alanyl-D-Alanine 4-Beta-N-Acetylglucosaminlytransferase | Undecaprenyl-diphospho-N-acetylmuramoyl-L-alanyl-D-glutamyl-meso-2-6-diaminopimeloyl-D-alanyl-D-alanine + UDP-N-acetylglucosamine ⇌ Undecaprenyl-diphospho-N-acetylmuramoyl--N-acetylglucosamine-L-ala-D-glu-meso-2-6-diaminopimeloyl-D-ala-D-ala + UDP | cytosol | 2.4.1.227 | sgw:D7D53_01785 | -
rxn03933_c: Udp-N-Acetyl-D-Glucosamine:N-Acetyl-Alpha-D-Muramyl(Oyl-L-Ala-Gamma-D-Glu-L-Lys-D-Ala-D-Ala)-Diphosphoundecaprenol 4-Beta-N-Acetylglucosaminlytransferase | UDP-N-acetylglucosamine + MurAc(oyl-L-Ala-D-gamma-Glu-L-Lys-D-Ala-D-Ala)-diphospho- undecaprenol ⇌ Undecaprenyl-diphospho-N-acetylmuramoyl-(N-acetylglucosamine)-L-alanyl-gamma-D-glutamyl-L-lysyl-D-alanyl-D-alanine + UDP | cytosol | 2.4.1.227 | sgw:D7D53_01785 | -

Genes: sgw:D7D53_05730, slac:SKTS_14590, sgw:D7D53_06145, halk:CUU95_12670, sgw:D7D53_07275, sgw:D7D53_01785, sgw:D7D53_00510, sgw:D7D53_07465